Ubiquinone biosynthesis in Bergeyella cardium HPQL

Genome GCF_009914665.1 (Bacteroidota); 2 of 9 orthologous groups present.

- UbiA, 4-hydroxybenzoate polyprenyltransferase (COG0382; EC 2.5.1.39): DBX24_RS01895 (WP_160223796.1, 295 aa), DBX24_RS07195 (WP_160224420.1, 302 aa)
  an all-trans-polyprenyl diphosphate + 4-hydroxybenzoate = a 4-hydroxy-3-(all-trans-polyprenyl)benzoate + diphosphate
- UbiG, 2-polyprenyl-6-hydroxyphenol methylase (COG2227; EC 2.1.1.222): DBX24_RS00240 (WP_120488875.1, 236 aa), DBX24_RS04365 (WP_120488203.1, 274 aa)
  a 3-(all-trans-polyprenyl)benzene-1,2-diol + S-adenosyl-L-methionine = a 2-methoxy-6-(all-trans-polyprenyl)phenol + S-adenosyl-L-homocysteine + H(+)
Not found in this genome: UbiC (COG3161), UbiD (COG0043), UbiX (COG0163), UbiH (COG0654), AarF (COG0661), COQ7 (COG2941), COQ4 (COG5031)
